# Carbon fixation in photosynthetic organisms - Thermotoga maritima MSB8
KEGG pathway tma00710
Organism: Thermotoga maritima MSB8 (Prokaryotes > Bacteria > Thermotogota > Thermotoga)
Derived from the reference map by orthology, which does not show that the pathway is active here.
Class: Metabolism > Energy metabolism

Reductive pentose phosphate cycle (Calvin cycle) (module M00165, partly present)
1. CO2 + D-Ribulose 1,5-bisphosphate => 3-Phospho-D-glycerate. Reaction R00024. No gene is listed for this step.
2. 3-Phospho-D-glycerate => 3-Phospho-D-glyceroyl phosphate. ATP + 3-Phospho-D-glycerate <=> ADP + 3-Phospho-D-glyceroyl phosphate (R01512, EC 2.7.2.3). Catalysed by phosphoglycerate kinase: TM0689.
3. 3-Phospho-D-glyceroyl phosphate => D-Glyceraldehyde 3-phosphate. D-Glyceraldehyde 3-phosphate + Orthophosphate + NAD+ <=> 3-Phospho-D-glyceroyl phosphate + NADH + H+ (R01061, EC 1.2.1.12). Catalysed by glyceraldehyde 3-phosphate dehydrogenase (phosphorylating): TM0688.
4. D-Glyceraldehyde 3-phosphate <=> Glycerone phosphate (R01015, EC 5.3.1.1). Catalysed by triosephosphate isomerase (TIM): TM0689.
5. D-Glyceraldehyde 3-phosphate + Glycerone phosphate => D-Fructose 1,6-bisphosphate. D-Fructose 1,6-bisphosphate <=> Glycerone phosphate + D-Glyceraldehyde 3-phosphate (R01068, EC 4.1.2.13). Catalysed by fructose-bisphosphate aldolase, class II: TM0273.
6. D-Fructose 1,6-bisphosphate => D-Fructose 6-phosphate. Reaction R00762. No gene is listed for this step.
7. D-Fructose 6-phosphate + D-Glyceraldehyde 3-phosphate <=> D-Erythrose 4-phosphate + D-Xylulose 5-phosphate (R01067, EC 2.2.1.1). Catalysed by transketolase: TM1762.
8. D-Erythrose 4-phosphate + Glycerone phosphate => Sedoheptulose 1,7-bisphosphate. Sedoheptulose 1,7-bisphosphate <=> Glycerone phosphate + D-Erythrose 4-phosphate (R01829, EC 4.1.2.13). Catalysed by fructose-bisphosphate aldolase, class II: TM0273.
9. From the product of step 7: D-Erythrose 4-phosphate + D-Fructose 6-phosphate => Sedoheptulose 7-phosphate + D-Glyceraldehyde 3-phosphate. Sedoheptulose 7-phosphate + D-Glyceraldehyde 3-phosphate <=> D-Erythrose 4-phosphate + D-Fructose 6-phosphate (R08575, EC 2.2.1.2). Catalysed by transaldolase: TM0295.
10. From the product of step 8: Sedoheptulose 1,7-bisphosphate => Sedoheptulose 7-phosphate. Reaction R01845. No gene is listed for this step.
11. Sedoheptulose 7-phosphate + D-Glyceraldehyde 3-phosphate <=> D-Ribose 5-phosphate + D-Xylulose 5-phosphate (R01641, EC 2.2.1.1). Catalysed by transketolase: TM1762.
12. D-Ribose 5-phosphate <=> D-Ribulose 5-phosphate (R01056, EC 5.3.1.6). Catalysed by ribose 5-phosphate isomerase B: TM1080.
13. From the product of step 11: D-Xylulose 5-phosphate => D-Ribulose 5-phosphate. D-Ribulose 5-phosphate <=> D-Xylulose 5-phosphate (R01529, EC 5.1.3.1). Catalysed by ribulose-phosphate 3-epimerase: TM1718.
14. D-Ribulose 5-phosphate => D-Ribulose 1,5-bisphosphate. Reaction R01523. No gene is listed for this step.

Further reactions
* Pyruvate => Phosphoenolpyruvate. ATP + Pyruvate + Orthophosphate <=> AMP + Phosphoenolpyruvate + Diphosphate (R00206, EC 2.7.9.1). Catalysed by pyruvate, orthophosphate dikinase: TM0272.

Compounds on the reference map, across all species
H2O; CO2; Pyruvate; Oxaloacetate; L-Alanine; L-Aspartate; Phosphoenolpyruvate; D-Fructose 6-phosphate; Glycerone phosphate; D-Ribose 5-phosphate; D-Glyceraldehyde 3-phosphate; (S)-Malate; 3-Phospho-D-glycerate; D-Ribulose 5-phosphate; D-Xylulose 5-phosphate; 3-Phospho-D-glyceroyl phosphate; D-Erythrose 4-phosphate; D-Fructose 1,6-bisphosphate; Sedoheptulose 1,7-bisphosphate; D-Ribulose 1,5-bisphosphate; Sedoheptulose 7-phosphate

Related pathways
* Glycolysis / Gluconeogenesis; Phenylalanine, tyrosine and tryptophan biosynthesis; Glyoxylate and dicarboxylate metabolism; Other carbon fixation pathways
